Tyrosine, Tryptophan, and Phenylalanine Metabolism in Mycoplasma spumans ATCC 19526
Subsystem of EMBL GEMs Mycoplasma spumans ATCC 19526, a genome-scale metabolic model of Mycoplasma spumans ATCC 19526. It holds 3 reactions.
The model file names no subsystems; reactions are grouped by the subsystem or pathway that their identifiers have in BiGG, VMH, KEGG or MetaCyc, so a group may be only a fragment of its pathway.

- H+ + Indolepyruvate <=> CO2 + Indole 3 acetaldehyde in the cytosol. Indole 3 pyruvate decarboxylase (EC 4.1.1.74), no gene assigned.
- CoA + Indolepyruvate + Ferredoxin (oxidized form 4:2) <=> CO2 + H+ + Ferredoxin (reduced form 4:2) + S-2-(indol-3-yl)acetyl-CoA in the cytosol. Indolepyruvate ferredoxin oxidoreductase, no gene assigned.
- Indole + L-Serine => H2O + L-Tryptophan in the cytosol. Tryptophan synthase (indole) (EC 4.2.1.20), no gene assigned.